Organism: Marchantia polymorpha
Source: MapMan bin assignment (MapMan store resource 538)

Biosynthesis (1):
mapoly0170s0018

Perception and signal transduction (7):
mapoly0019s0096, mapolyy_b0007, mapoly0009s0106, mapoly0072s0031, mapoly0068s0069, mapoly0018s0002, mapoly0040s0140

MapMan bin: Phytohormone action > brassinosteroid
Identifier: 11.3
Parent bin: Phytohormone action
Child terms with annotated genes: Phytohormone action > brassinosteroid > biosynthesis (1); Phytohormone action > brassinosteroid > perception and signal transduction (7)
